Organism: Colletotrichum tofieldiae. Proteins placed by automatic annotation (unreviewed entries).

Member: molybdopterin-synthase adenylyltransferase (EC 2.7.7.80); molybdopterin synthase sulfurtransferase (EC 2.8.1.11). Genes: uba4 (CT0861_08409, A0A166UVT2)
  [molybdopterin-synthase sulfur-carrier protein]-C-terminal Gly-Gly + ATP + H(+) = [molybdopterin-synthase sulfur-carrier protein]-C-terminal Gly-Gly-AMP + diphosphate [RHEA:43616]
  [molybdopterin-synthase sulfur-carrier protein]-C-terminal Gly-Gly-AMP + S-sulfanyl-L-cysteinyl-[cysteine desulfurase] + AH2 = [molybdopterin-synthase sulfur-carrier protein]-C-terminal-Gly-aminoethanethioate + L-cysteinyl-[cysteine desulfurase] + A + AMP + 2 H(+) [RHEA:48612]
Member: tRNA carboxymethyluridine synthase (EC 2.3.1.311). Genes: CT0861_12897 (A0A166UEE6)
  uridine(34) in tRNA + acetyl-CoA + S-adenosyl-L-methionine + H2O = 5-(carboxymethyl)uridine(34) in tRNA + 5'-deoxyadenosine + L-methionine + CoA + 2 H(+) [RHEA:61020]
Other members. Genes: CT0861_11518 (A0A166RKA9), URM1 (CT0861_04665, A0A166SX67), CT0861_04653 (A0A166SXJ7), NCS6 (CT0861_03571, A0A166VFF2), CT0861_05587 (A0A166W9X8), CT0861_00849 (A0A166XFH2), CT0861_06467 (A0A166YF30)

Pathway: 5-methoxycarbonylmethyl-2-thiouridine-tRNA biosynthesis (trna modification) in Colletotrichum tofieldiae.
